MapMan bin: Lipid metabolism > fatty acid biosynthesis > citrate shuttle > MPC pyruvate carrier complex > component MPC2
Species: Marchantia polymorpha
Database: MapMan bin assignment (PLAZA 5.0)
Identifier: 5.1.1.5.2
Parent bin: Lipid metabolism > fatty acid biosynthesis > citrate shuttle > MPC pyruvate carrier complex

Genes assigned to this bin (2):
- Mapoly0025s0130
- Mapoly0177s0017
